Organism: Streptomyces tateyamensis. Proteins placed by automatic annotation (unreviewed entries).

Member: glycerol-3-phosphate dehydrogenase [NAD(P)(+)] (EC 1.1.1.94); glycerol-3-phosphate dehydrogenase (NAD(+)) (EC 1.1.1.8). Genes: gpsA (C7C46_14695, A0A2V4NRY8)
  sn-glycerol 3-phosphate + NAD(+) = dihydroxyacetone phosphate + NADH + H(+) [RHEA:11092]
  sn-glycerol 3-phosphate + NADP(+) = dihydroxyacetone phosphate + NADPH + H(+) [RHEA:11096]

Pathway: glycerophospholipid metabolism (membrane lipid metabolism) in Streptomyces tateyamensis.
